A KEGG organism pathway
Organism: Nakamurella antarctica (Prokaryotes > Bacteria > Actinomycetota > Nakamurella)
The steps and any description are KEGG's general ones. This genome's genes are matched to them by orthology.
Only part of this genome's gene assignments is listed here.

Reaction sequence 1 (genes listed for only part of it)
Step 1: Pyruvate => (R)-2-Methylmalate. Reaction R07399.
Step 2: (R)-2-Methylmalate <=> 2-Methylmaleate. (R)-2-Methylmalate <=> 2-Methylmaleate + H2O (R03896, EC 4.2.1.35). Catalysed by 3-isopropylmalate/(R)-2-methylmalate dehydratase large subunit: leuC (EH165_10315); 3-isopropylmalate/(R)-2-methylmalate dehydratase small subunit: leuD (EH165_10310).
Step 3: 2-Methylmaleate <=> D-erythro-3-Methylmalate. 2-Methylmaleate + H2O <=> D-erythro-3-Methylmalate (R03898, EC 4.2.1.35). Catalysed by 3-isopropylmalate/(R)-2-methylmalate dehydratase large subunit: leuC; 3-isopropylmalate/(R)-2-methylmalate dehydratase small subunit: leuD.
Step 4: D-erythro-3-Methylmalate <=> 2-Oxobutanoate. 2-Oxobutanoate + CO2 + NADH + H+ <=> D-erythro-3-Methylmalate + NAD+ (R00994, EC 1.1.1.85). Catalysed by 3-isopropylmalate dehydrogenase: EH165_10350, EH165_11890.

Further reactions
  Pyruvate => Parapyruvate. Parapyruvate <=> 2 Pyruvate (R00008, EC 4.1.3.17). Catalysed by 4-hydroxy-4-methyl-2-oxoglutarate aldolase: EH165_00365.
  Pyruvate => (S)-2-Acetolactate. (S)-2-Acetolactate + CO2 <=> 2 Pyruvate (R00226, EC 2.2.1.6). Catalysed by acetolactate synthase I/III small subunit: ilvN (EH165_10370).
  Itaconate <=> Itaconyl-CoA. ATP + Itaconate + CoA <=> ADP + Orthophosphate + Itaconyl-CoA (R02404, EC 6.2.1.5). Catalysed by succinyl-CoA synthetase alpha subunit: sucD (EH165_11205); succinyl-CoA synthetase beta subunit: EH165_11210.

Name of this pathway: C5-Branched dibasic acid metabolism - Nakamurella antarctica
KEGG pathway nak00660
Class: Metabolism > Carbohydrate metabolism
